# Clade-specific metabolism > Brassicaceae > glucosinolate biosynthesis > methylthioalkylmalate isomerase heterodimer > large subunit

Organism: Allium sativum
Source: MapMan bin assignment (PLAZA 5.0)

Genes assigned to this bin (2):
- Asa5G01533
- Asa2G01149

Identifier: 30.1.1.3.1
Parent bin: Clade-specific metabolism > Brassicaceae > glucosinolate biosynthesis > methylthioalkylmalate isomerase heterodimer
